# Llph
Organism: Rattus norvegicus (translated from human by orthology)
Evidence: text mining, prediction, high-throughput screens or automatic expansion of pathway diagrams; not curated as such by hand
Identifier: B0BN98

Text-mined or predicted regulation:
1. E2f4 regulates transcription of Llph [ARACNe-GTEx, HTRIdb, PAZAR, DoRothEA confidence D; PMID 17531812]
2. Transcription factors without a cited paper, each regulates transcription of Llph: A0A8I5ZMQ8, A6KC47, Egr1, Ets1, Hnf4a [PAZAR, DoRothEA confidence D]; A6HTZ6 [ENCODE-proximal]